Pathway: Pantothenate and CoA biosynthesis - Congregibacter brevis
KEGG pathway cbrv00770
Organism: Congregibacter brevis (Prokaryotes > Bacteria > other Gammaproteobacteria > Congregibacter)
Genes are placed on KEGG's reference pathway by orthology. The organism may not use every step.
Only part of this genome's gene assignments is listed here.
Class: Metabolism > Metabolism of cofactors and vitamins

[Pantothenate biosynthesis, valine/L-aspartate => pantothenate (module M00119, partly present)]
Step 1: L-Valine <=> 3-Methyl-2-oxobutanoic acid. L-Valine + 2-Oxoglutarate <=> 3-Methyl-2-oxobutanoic acid + L-Glutamate (R01214, EC 2.6.1.42). Catalysed by branched-chain amino acid aminotransferase: R0137_02125.
Step 2: 3-Methyl-2-oxobutanoic acid => 2-Dehydropantoate. 5,10-Methylenetetrahydrofolate + 3-Methyl-2-oxobutanoic acid + H2O <=> Tetrahydrofolate + 2-Dehydropantoate (R01226, EC 2.1.2.11). Catalysed by 3-methyl-2-oxobutanoate hydroxymethyltransferase: panB (R0137_05645).
Step 3: 2-Dehydropantoate <=> (R)-Pantoate. Reaction R02472.
Step 4: New starting compound: L-Aspartate => beta-Alanine. Reaction R00489.
Step 5: (R)-Pantoate + beta-Alanine => Pantothenate. ATP + (R)-Pantoate + beta-Alanine <=> AMP + Diphosphate + Pantothenate (R02473, EC 6.3.2.1). Catalysed by pantoate--beta-alanine ligase: panC (R0137_05635).

[Further reactions]
* Pantetheine 4'-phosphate <=> Dephospho-CoA. ATP + Pantetheine 4'-phosphate <=> Diphosphate + Dephospho-CoA (R03035, EC 2.7.7.3). Catalysed by pantetheine-phosphate adenylyltransferase: coaD (R0137_02775).
* Dephospho-CoA => CoA. ATP + Dephospho-CoA <=> ADP + CoA (R00130, EC 2.7.1.24). Catalysed by dephospho-CoA kinase: coaE (R0137_07385).
* Pantetheine 4'-phosphate <=> Dephospho-CoA. Dephospho-CoA + H2O <=> Pantetheine 4'-phosphate + AMP (R03036, EC 3.6.1.9). Catalysed by nucleoside triphosphate diphosphatase: mazG (R0137_12720).
* Pyruvate => (S)-2-Acetolactate. (S)-2-Acetolactate + CO2 <=> 2 Pyruvate (R00226, EC 2.2.1.6). Catalysed by acetolactate synthase I/II/III large subunit: R0137_12895, R0137_14680; acetolactate synthase I/III small subunit: ilvN (R0137_14675).
* (S)-2-Acetolactate => (R)-2,3-Dihydroxy-3-methylbutanoate. (R)-2,3-Dihydroxy-3-methylbutanoate + NADP+ <=> (S)-2-Acetolactate + NADPH + H+ (R04439, EC 1.1.1.86). Catalysed by ketol-acid reductoisomerase: ilvC (R0137_14670).
* (R)-2,3-Dihydroxy-3-methylbutanoate => 3-Methyl-2-oxobutanoic acid. (R)-2,3-Dihydroxy-3-methylbutanoate <=> 3-Methyl-2-oxobutanoic acid + H2O (R04441, EC 4.2.1.9). Catalysed by dihydroxy-acid dehydratase: ilvD (R0137_09925).

[Modules complete in this genome]
* Valine/isoleucine biosynthesis, pyruvate => valine / 2-oxobutanoate => isoleucine (M00019)
* Coenzyme A biosynthesis, pantothenate => CoA (M00120)
